Pathway: Fructose and mannose metabolism - Zophobihabitans entericus
KEGG pathway orb00051
Organism: Zophobihabitans entericus (Prokaryotes > Bacteria > other Gammaproteobacteria > Zophobihabitans)
Genes are placed on KEGG's reference pathway by orthology. The organism may not use every step.
Class: Metabolism > Carbohydrate metabolism

Reactions:
* D-Fructose 6-phosphate <=> D-Mannose 6-phosphate. D-Mannose 6-phosphate <=> D-Fructose 6-phosphate (R00772, EC 5.3.1.8). Catalysed by mannose-6-phosphate isomerase: manA (IPMB12_05335).
* D-Fructose 6-phosphate => D-Fructose 1,6-bisphosphate. ATP + D-Fructose 6-phosphate <=> ADP + D-Fructose 1,6-bisphosphate (R00756, EC 2.7.1.11). Catalysed by 6-phosphofructokinase 1: pfkA (IPMB12_00490).
* D-Fructose 1,6-bisphosphate => D-Fructose 6-phosphate. D-Fructose 1,6-bisphosphate + H2O <=> D-Fructose 6-phosphate + Orthophosphate (R00762, EC 3.1.3.11). Catalysed by fructose-1,6-bisphosphatase I: fbp (IPMB12_09670).
* D-Fructose 1,6-bisphosphate <=> D-Glyceraldehyde 3-phosphate. D-Fructose 1,6-bisphosphate <=> Glycerone phosphate + D-Glyceraldehyde 3-phosphate (R01068, EC 4.1.2.13). Catalysed by fructose-bisphosphate aldolase, class II: fbaA (IPMB12_03010).
* D-Glyceraldehyde 3-phosphate <=> Glycerone phosphate (R01015, EC 5.3.1.1). Catalysed by triosephosphate isomerase (TIM): tpiA (IPMB12_05920).
* D-Fructose 1-phosphate <=> Glycerone phosphate + D-Glyceraldehyde (R02568, EC 4.1.2.13). Catalysed by fructose-bisphosphate aldolase, class II: fbaA.
* D-Fructose 1-phosphate => D-Fructose 1,6-bisphosphate. ATP + D-Fructose 1-phosphate <=> ADP + D-Fructose 1,6-bisphosphate (R13203, EC 2.7.1.56). Catalysed by 1-phosphofructokinase: fruK (IPMB12_08030).
* D-Fructose => D-Fructose 1-phosphate. Protein N(pi)-phospho-L-histidine + D-Fructose <=> Protein histidine + D-Fructose 1-phosphate (R03232, EC 2.7.1.202). Catalysed by fructose PTS system EIIBC or EIIC component: IPMB12_09250.
* D-Mannose => D-Mannose 6-phosphate. Protein N(pi)-phospho-L-histidine + D-Mannose <=> Protein histidine + D-Mannose 6-phosphate (R02630, EC 2.7.1.191). Catalysed by mannose PTS system EIIA component: IPMB12_06260, IPMB12_07655, IPMB12_11180; mannose PTS system EIIAB component: manX (IPMB12_05355); mannose PTS system EIIC component: IPMB12_05350, IPMB12_06270, IPMB12_07665; mannose PTS system EIID component: IPMB12_05345, IPMB12_07670.
* L-Rhamnose <=> L-Rhamnulose (R02437, EC 5.3.1.14). Catalysed by L-rhamnose isomerase: IPMB12_09990.
* L-Rhamnulose 1-phosphate => (S)-Lactaldehyde + Glycerone phosphate. L-Rhamnulose 1-phosphate <=> Glycerone phosphate + (S)-Lactaldehyde (R02263, EC 4.1.2.19). Catalysed by rhamnulose-1-phosphate aldolase: rhaD (IPMB12_09965).
* D-Sorbitol <=> D-Fructose. D-Sorbitol + NAD+ <=> D-Fructose + NADH + H+ (R00875, EC 1.1.1.14). Catalysed by L-iditol 2-dehydrogenase: IPMB12_11695.
* alpha-D-Glucose <=> D-Fructose (R00878, EC 5.3.1.5). Catalysed by xylose isomerase: xylA (IPMB12_05820).
* D-Sorbitol => Sorbitol 6-phosphate. Protein N(pi)-phospho-L-histidine + D-Sorbitol <=> Protein histidine + Sorbitol 6-phosphate (R05820, EC 2.7.1.198). Catalysed by glucitol/sorbitol PTS system EIIA component: IPMB12_02775, srlB (IPMB12_04875); glucitol/sorbitol PTS system EIIB component: IPMB12_02780, IPMB12_04880; glucitol/sorbitol PTS system EIIC component: IPMB12_02785, srlA (IPMB12_04885).
* Sorbitol 6-phosphate <=> D-Fructose 6-phosphate. Sorbitol 6-phosphate + NAD+ <=> D-Fructose 6-phosphate + NADH + H+ (R07133, EC 1.1.1.140). Catalysed by sorbitol-6-phosphate 2-dehydrogenase: srlD (IPMB12_04870), IPMB12_08380.
* D-Allose 6-phosphate <=> D-Allulose 6-phosphate (R09030, EC 5.3.1.6). Catalysed by ribose 5-phosphate isomerase B: rpiB (IPMB12_07395).
* D-Mannitol 1-phosphate <=> D-Fructose 6-phosphate. D-Mannitol 1-phosphate + NAD+ <=> D-Fructose 6-phosphate + NADH + H+ (R00758, EC 1.1.1.17). Catalysed by mannitol-1-phosphate 5-dehydrogenase: IPMB12_02105, IPMB12_08205, IPMB12_08405.
* D-Mannitol 1-phosphate <=> Mannitol. D-Mannitol 1-phosphate + H2O <=> Mannitol + Orthophosphate (R02167, EC 3.1.3.22). Catalysed by mannitol-1-/sugar-/sorbitol-6-/2-deoxyglucose-6-phosphatase: hxpB (IPMB12_04040).
* Mannitol => D-Mannitol 1-phosphate. Protein N(pi)-phospho-L-histidine + Mannitol <=> Protein histidine + D-Mannitol 1-phosphate (R02704, EC 2.7.1.197). Catalysed by mannitol PTS system EIICBA or EIICB component: IPMB12_02095, IPMB12_08210.
